L-methionine biosynthesis via de novo pathway in Mycolicibacterium fluoranthenivorans

Class: Amino-acid biosynthesis. Proteins placed by automatic annotation (unreviewed entries).

Sub-pathway: L-homocysteine from O-succinyl-L-homoserine
Step 1 of 1. Genes: metZ (FHU31_000952, A0A7X5TWG4)
  O-succinyl-L-homoserine + hydrogen sulfide = L-homocysteine + succinate [RHEA:27826]

Sub-pathway: L-homoserine from L-aspartate
Step 1 of 3: aspartate kinase (EC 2.7.2.4). Genes: FHU31_005246 (A0A7X5U4E8)
  L-aspartate + ATP = 4-phospho-L-aspartate + ADP [RHEA:23776]
Step 2 of 3: aspartate-semialdehyde dehydrogenase (EC 1.2.1.11). Genes: asd (FHU31_005245, A0A7X5U4J3)
  L-aspartate 4-semialdehyde + phosphate + NADP(+) = 4-phospho-L-aspartate + NADPH + H(+) [RHEA:24284]
Step 3 of 3: homoserine dehydrogenase (EC 1.1.1.3). Genes: FHU31_005424 (A0A7X5U4R2)
  L-homoserine + NAD(+) = L-aspartate 4-semialdehyde + NADH + H(+) [RHEA:15757]
  L-homoserine + NADP(+) = L-aspartate 4-semialdehyde + NADPH + H(+) [RHEA:15761]

Sub-pathway: L-methionine from L-homocysteine (MetH route)
Step 1 of 1: methionine synthase (EC 2.1.1.13). Genes: FHU31_003047 (A0A7X5U0E0)
  (6S)-5-methyl-5,6,7,8-tetrahydrofolate + L-homocysteine = (6S)-5,6,7,8-tetrahydrofolate + L-methionine [RHEA:11172]

Sub-pathway: O-acetyl-L-homoserine from L-homoserine
Step 1 of 1: homoserine O-acetyltransferase (EC 2.3.1.31). Genes: metXA (FHU31_001572, A0A7X5ZC04)
  L-homoserine + acetyl-CoA = O-acetyl-L-homoserine + CoA [RHEA:13701]
